A KEGG organism pathway
Organism: Neophocaena asiaeorientalis asiaeorientalis (Yangtze finless porpoise) (Eukaryotes > Animals > Mammals > Artiodactyla)
The steps and any description are KEGG's general ones. This genome's genes are matched to them by orthology.

## Interactions and regulation (reference wiring, genes placed by orthology)
- Key: -> activation, -| inhibition, => induced expression, =| repressed expression, --- binding, -+- dissociation, ..> indirect effect, -/- lost interaction, ... state change.
- TNF -> TNFRSF1A
- TNFRSF1A -> NSMAF; TRADD
- TRADD -> TRAF2
- TRAF2 -> SPHK1/SPHK2 (indirect effect)
- NSMAF -> SMPD2
- Peroxynitrite -> SMPD1 (indirect effect)
- Adenosine -> ADORA1/BDKRB2/OPRD1
- ADORA1/BDKRB2/OPRD1 -> GNAI2/GNAI1/GNAI3
- GNAI2/GNAI1/GNAI3 -> PLCB2 group (PLCB2, PLCB3, PLCB1, PLCB4)
- PLCB2 group -> PRKCE (indirect effect)
- PRKCE -> SPHK1/SPHK2
- FCER1A/MS4A2/FCER1G --- FYN
- FYN -> GAB2
- GAB2 -> PIK3CD group (PIK3CD, PIK3CB, PIK3CA, PIK3R3, PIK3R1, PIK3R2)
- PIK3CD group -> Phosphatidylinositol-3,4,5-trisphosphate
- Phosphatidylinositol-3,4,5-trisphosphate -> PLD1/PLD2
- PLD1/PLD2 -> SPHK1/SPHK2
- N-Acylsphingosine -> CTSD; MAP3K5; PRKCZ; PPP2CA group (PPP2CA, PPP2CB, PPP2R1B, PPP2R1A, PPP2R2B, PPP2R2C, PPP2R2D, PPP2R2A, PPP2R3A, PPP2R3C, PPP2R3B, PPP2R5B, PPP2R5E, PPP2R5A, PPP2R5C, PPP2R5D, 112410281 [PPP2R2])
- MAP3K5 -> MAPK8/MAPK10/MAPK9; MAPK12 group (MAPK12, MAPK11, MAPK14, MAPK13)
- MAPK12 group -> BAX (indirect effect)
- MAPK12 group -| AKT3/AKT1/AKT2
- AKT3/AKT1/AKT2 -> BCL2
- BCL2 --- TP53
- MAPK8/MAPK10/MAPK9 -> BAX (indirect effect)
- PRKCZ -| AKT3/AKT1/AKT2
- PPP2CA group -| AKT3/AKT1/AKT2; BCL2 (dephosphorylation)
- KNG1 -> ADORA1/BDKRB2/OPRD1
- MAPK3/MAPK1 -> SPHK1/SPHK2
- Sphingosine 1-phosphate -> S1PR1; S1PR2; S1PR3; S1PR4; S1PR5
- S1PR2 -> GNAI2/GNAI1/GNAI3; 112395611 [GNAQ]; GNA12/GNA13
- GNAI2/GNAI1/GNAI3 -> HRAS/KRAS/NRAS; PIK3CD group
- HRAS/KRAS/NRAS -> RAF1
- RAF1 -> MAP2K1/MAP2K2 (phosphorylation)
- MAP2K1/MAP2K2 -> MAPK3/MAPK1 (phosphorylation)
- PIK3CD group -> RAC1/RAC2/RAC3
- Phosphatidylinositol-3,4,5-trisphosphate -> PDPK1
- PDPK1 -> AKT3/AKT1/AKT2
- AKT3/AKT1/AKT2 -> NOS3 (phosphorylation)
- NOS3 -> Nitric oxide
- PLCB2 group -> D-myo-Inositol 1,4,5-trisphosphate; Diacylglycerol
- Diacylglycerol -> PRKCA/PRKCB/PRKCG
- 112395611 [GNAQ] -> PLCB2 group
- GNA12/GNA13 -> RHOA
- RHOA -> ROCK1/ROCK2
- ROCK1/ROCK2 -> PTEN; NFKB1/RELA
- S1PR1 -> GNAI2/GNAI1/GNAI3
- S1PR5 -> GNAI2/GNAI1/GNAI3; GNA12/GNA13
- S1PR3 -> GNAI2/GNAI1/GNAI3; 112395611 [GNAQ]; GNA12/GNA13
- S1PR4 -> GNAI2/GNAI1/GNAI3; GNA12/GNA13

## Genes
- SPTLC1 (112390853): serine palmitoyltransferase [K00654; EC 2.3.1.50]
- SPTLC3 (112393287): serine palmitoyltransferase [K00654; EC 2.3.1.50]
- SPTLC2 (112394851): serine palmitoyltransferase [K00654; EC 2.3.1.50]
- PIK3CD (112402798): phosphatidylinositol 4,5-bisphosphate 3-kinase catalytic subunit delta isoform isoform X1 [K00922; EC 2.7.1.153]
- PIK3CB (112403325): phosphatidylinositol 4,5-bisphosphate 3-kinase catalytic subunit beta isoform [K00922; EC 2.7.1.153]
- PIK3CA (112406349): LOW QUALITY PROTEIN: phosphatidylinositol 4,5-bisphosphate 3-kinase catalytic subunit alpha isoform [K00922; EC 2.7.1.153]
- PTEN (112399575): phosphatidylinositol 3,4,5-trisphosphate 3-phosphatase and dual-specificity protein phosphatase PTEN [K01110; EC 3.1.3.16, 3.1.3.48, 3.1.3.67]
- PLD1 (112392372): phospholipase D1 isoform X1 [K01115; EC 3.1.4.4]
- PLD2 (112394504): phospholipase D2 [K01115; EC 3.1.4.4]
- CTSD (112402229): cathepsin D [K01379; EC 3.4.23.5]
- ACER1 (112400116): alkaline ceramidase [K01441; EC 3.5.1.23]
- ACER2 (112401101): alkaline ceramidase [K01441; EC 3.5.1.23]
- SGPL1 (112413524): sphinganine-1-phosphate aldolase [K01634; EC 4.1.2.27]
- BAX (112415661): apoptosis regulator BAX [K02159]
- BCL2 (112406137): apoptosis regulator Bcl-2 isoform X1 [K02161]
- NFKB1 (112393728): nuclear factor NF-kappa-B p105 subunit isoform X1 [K02580]
- PIK3R3 (112400438): phosphatidylinositol 3-kinase regulatory subunit gamma [K02649]
- PIK3R1 (112404930): phosphatidylinositol 3-kinase regulatory subunit alpha isoform X1 [K02649]
- PIK3R2 (112414874): phosphatidylinositol 3-kinase regulatory subunit beta [K02649]
- PRKCA (112410312): protein kinase C alpha type [K02677; EC 2.7.11.13]
- HRAS (112402519): GTPase HRas isoform X1 [K02833]
- TNF (112395421): tumor necrosis factor [K03156]
- TNFRSF1A (112391694): tumor necrosis factor receptor superfamily member 1A [K03158]
- TRADD (112392222): tumor necrosis factor receptor type 1-associated DEATH domain protein [K03171]
- TRAF2 (112411269): TNF receptor-associated factor 2 [K03173; EC 2.3.2.27]
- PPP2R1B (112405714): serine/threonine-protein phosphatase 2A 65 kDa regulatory subunit A beta isoform isoform X1 [K03456]
- PPP2R1A (112415426): serine/threonine-protein phosphatase 2A 65 kDa regulatory subunit A alpha isoform [K03456]
- KNG1 (112415692): kininogen-1 isoform X1 [K03898]
- BDKRB2 (112409377): B2 bradykinin receptor [K03916]
- OPRD1 (112414343): delta-type opioid receptor [K04213]
- ADORA1 (112403586): adenosine receptor A1 [K04265]
- S1PR1 (112403660): sphingosine 1-phosphate receptor 1 [K04288]
- S1PR3 (112390849): sphingosine 1-phosphate receptor 3 [K04290]
- S1PR2 (112400123): sphingosine 1-phosphate receptor 2 [K04292]
- S1PR4 (112396283): sphingosine 1-phosphate receptor 4 [K04293]
- S1PR5 (112400168): sphingosine 1-phosphate receptor 5 [K04295]
- GNA12 (112412027): guanine nucleotide-binding protein subunit alpha-12 [K04346]
- PPP2R2B (112390441): serine/threonine-protein phosphatase 2A 55 kDa regulatory subunit B beta isoform isoform X1 [K04354]
- PPP2R2C (112393770): protein phosphatase 2, regulatory subunit B, gamma [K04354]
- 112410281: LOW QUALITY PROTEIN: serine/threonine-protein phosphatase 2A 55 kDa regulatory subunit B beta isoform-like [K04354]
- PPP2R2D (112411217): serine/threonine-protein phosphatase 2A 55 kDa regulatory subunit B delta isoform isoform X1 [K04354]
- PPP2R2A (112414997): serine/threonine-protein phosphatase 2A 55 kDa regulatory subunit B alpha isoform [K04354]
- RAF1 (112407243): RAF proto-oncogene serine/threonine-protein kinase isoform X1 [K04366; EC 2.7.11.1]
- MAP2K1 (112393112): dual specificity mitogen-activated protein kinase kinase 1 [K04368; EC 2.7.12.2]
- MAP2K2 (112400165): dual specificity mitogen-activated protein kinase kinase 2 [K04369; EC 2.7.12.2]
- MAPK3 (112399342): mitogen-activated protein kinase 3 [K04371; EC 2.7.11.24]
- MAPK1 (112412232): mitogen-activated protein kinase 1 [K04371; EC 2.7.11.24]
- PPP2CA (112399680): serine/threonine-protein phosphatase 2A catalytic subunit alpha isoform [K04382; EC 3.1.3.16]
- PPP2CB (112413111): serine/threonine-protein phosphatase 2A catalytic subunit beta isoform [K04382; EC 3.1.3.16]
- RAC1 (112399896): ras-related C3 botulinum toxin substrate 1 [K04392]
- MAP3K5 (112409119): mitogen-activated protein kinase kinase kinase 5 isoform X1 [K04426; EC 2.7.11.25]
- MAPK8 (112395723): mitogen-activated protein kinase 8 isoform X1 [K04440; EC 2.7.11.24]
- MAPK10 (112412478): mitogen-activated protein kinase 10 isoform X1 [K04440; EC 2.7.11.24]
- MAPK9 (112413113): mitogen-activated protein kinase 9 isoform X1 [K04440; EC 2.7.11.24]
- MAPK12 (112394646): mitogen-activated protein kinase 12 isoform X1 [K04441; EC 2.7.11.24]
- MAPK11 (112394700): mitogen-activated protein kinase 11 [K04441; EC 2.7.11.24]
- MAPK14 (112413792): mitogen-activated protein kinase 14 isoform X1 [K04441; EC 2.7.11.24]
- MAPK13 (112413934): mitogen-activated protein kinase 13 isoform X1 [K04441; EC 2.7.11.24]
- TP53 (112401891): cellular tumor antigen p53 [K04451]
- AKT3 (112405757): RAC-gamma serine/threonine-protein kinase isoform X1 [K04456; EC 2.7.11.1]
- AKT1 (112408453): RAC-alpha serine/threonine-protein kinase [K04456; EC 2.7.11.1]
- AKT2 (112415459): RAC-beta serine/threonine-protein kinase [K04456; EC 2.7.11.1]
- RHOA (112395211): transforming protein RhoA [K04513]
- ROCK1 (112408295): rho-associated protein kinase 1 isoform X1 [K04514; EC 2.7.11.39]
- GNAI2 (112394627): guanine nucleotide-binding protein G(i) subunit alpha-2 [K04630]
- GNAI1 (112395048): guanine nucleotide-binding protein G(i) subunit alpha-1 [K04630]
- GNAI3 (112397853): guanine nucleotide-binding protein G(k) subunit alpha [K04630]
- 112395611: guanine nucleotide-binding protein G(q) subunit alpha [K04634]
- GNA13 (112410234): guanine nucleotide-binding protein subunit alpha-13 [K04639]
- CERS1 (112414850): sphingoid base N-stearoyltransferase [K04710; EC 2.3.1.299]
- DEGS2 (112409820): sphingolipid 4-desaturase/C4-monooxygenase [K04712; EC 1.14.19.17, 1.14.18.5]
- DEGS1 (112413461): sphingolipid 4-desaturase/C4-monooxygenase [K04712; EC 1.14.19.17, 1.14.18.5]
- SGMS2 (112397674): sphingomyelin synthase / ceramide phosphoethanolamine synthase / phosphatidylethanolamine phospholipase C [K04714; EC 2.7.8.27, 2.7.8.48, 3.1.4.62]
- SGMS1 (112399573): sphingomyelin synthase / ceramide phosphoethanolamine synthase / phosphatidylethanolamine phospholipase C [K04714; EC 2.7.8.27, 2.7.8.48, 3.1.4.62]
- SGPP2 (112411804): sphingosine-1-phosphate phosphotase 2 [K04717; EC 3.1.3.114]
- SPHK1 (112410306): sphingosine kinase 1 [K04718; EC 2.7.1.91]
- SPHK2 (112415409): sphingosine kinase 2 isoform X1 [K04718; EC 2.7.1.91]
- RELA (112402272): transcription factor p65 [K04735]
- ABCC1 (112399398): ATP-binding cassette, subfamily C (CFTR/MRP), member 1 [K05665; EC 7.6.2.3]
- FYN (112396968): tyrosine-protein kinase Fyn isoform X1 [K05703; EC 2.7.10.2]
- PLCB2 (112391181): 1-phosphatidylinositol 4,5-bisphosphate phosphodiesterase beta-2 isoform X1 [K05858; EC 3.1.4.11]
- PLCB3 (112402291): 1-phosphatidylinositol 4,5-bisphosphate phosphodiesterase beta-3 [K05858; EC 3.1.4.11]
- PLCB1 (112412530): 1-phosphatidylinositol 4,5-bisphosphate phosphodiesterase beta-1 [K05858; EC 3.1.4.11]
- PLCB4 (112412538): 1-phosphatidylinositol 4,5-bisphosphate phosphodiesterase beta-4 [K05858; EC 3.1.4.11]
- PDPK1 (112409350): 3-phosphoinositide-dependent protein kinase 1 isoform X1 [K06276; EC 2.7.11.1]
- KRAS (112391643): GTPase KRas isoform X1 [K07827]
- NRAS (112413065): GTPase NRas [K07828]
- RAC2 (112410787): ras-related C3 botulinum toxin substrate 2 [K07860]
- RAC3 (112410198): ras-related C3 botulinum toxin substrate 3 [K07861]
- FCER1G (112407938): high affinity immunoglobulin epsilon receptor subunit gamma [K07983]
- FCER1A (112403545): high affinity immunoglobulin epsilon receptor subunit alpha isoform X1 [K08089]
- MS4A2 (112402309): high affinity immunoglobulin epsilon receptor subunit beta [K08090]
- GAB2 (112402513): GRB2-associated-binding protein 2 isoform X1 [K08091]
- PPP2R3A (112400485): serine/threonine-protein phosphatase 2A regulatory subunit B'' subunit alpha isoform X1 [K11583]
- PPP2R3C (112411138): serine/threonine-protein phosphatase 2A regulatory subunit B'' subunit gamma isoform X1 [K11583]
- PPP2R3B (112415231): serine/threonine-protein phosphatase 2A regulatory subunit B'' subunit beta [K11583]
- PPP2R5B (112402324): serine/threonine-protein phosphatase 2A 56 kDa regulatory subunit beta isoform [K11584]
- PPP2R5E (112403384): serine/threonine-protein phosphatase 2A 56 kDa regulatory subunit epsilon isoform isoform X1 [K11584]
- PPP2R5A (112403461): serine/threonine-protein phosphatase 2A 56 kDa regulatory subunit alpha isoform [K11584]
- PPP2R5C (112409649): serine/threonine-protein phosphatase 2A 56 kDa regulatory subunit gamma isoform isoform X1 [K11584]
- PPP2R5D (112413816): serine/threonine-protein phosphatase 2A 56 kDa regulatory subunit delta isoform [K11584]
- ASAH1 (112409655): acid ceramidase isoform X1 [K12348; EC 3.5.1.23]
- SMPD1 (112407691): sphingomyelin phosphodiesterase [K12350; EC 3.1.4.12]
- SMPD2 (112406644): sphingomyelin phosphodiesterase 2 [K12351; EC 3.1.4.12]
- NOS3 (112405905): nitric oxide synthase, endothelial [K13242; EC 1.14.13.39]
- ROCK2 (112394771): rho-associated protein kinase 2 isoform X1 [K17388; EC 2.7.11.39]
- PRKCE (112405267): protein kinase C epsilon type isoform X1 [K18050; EC 2.7.11.13]
- PRKCZ (112409910): LOW QUALITY PROTEIN: protein kinase C zeta type [K18952; EC 2.7.11.13]
- NSMAF (112398155): factor associated with neutral sphingomyelinase activation [K18953]
- PRKCB (112399411): protein kinase C beta type isoform X1 [K19662; EC 2.7.11.13]
- PRKCG (112397907): protein kinase C gamma type [K19663; EC 2.7.11.13]
- CERS5 (112393999): sphingoid base N-palmitoyltransferase [K23727; EC 2.3.1.291]
- CERS6 (112407376): sphingoid base N-palmitoyltransferase [K23727; EC 2.3.1.291]
- CERS4 (112400166): very-long-chain ceramide synthase [K24621; EC 2.3.1.297]
- CERS2 (112411621): very-long-chain ceramide synthase [K24621; EC 2.3.1.297]
- CERS3 (112390989): very-long-chain ceramide synthase / ultra-long-chain ceramide synthase [K24622; EC 2.3.1.297, 2.3.1.298]
- SPTSSA (112397735): serine palmitoyltransferase small subunit [K26384]
- SPTSSB (112412111): serine palmitoyltransferase small subunit [K26384]

Name of this pathway: Sphingolipid signaling pathway - Neophocaena asiaeorientalis asiaeorientalis (Yangtze finless porpoise)
KEGG pathway nasi04071
Class: Environmental Information Processing > Signal transduction
